Organism: Leucobacter triazinivorans. Proteins placed by automatic annotation (unreviewed entries).

Sub-pathway: (R)-pantoate from 3-methyl-2-oxobutanoate
Step 1 of 2: 3-methyl-2-oxobutanoate hydroxymethyltransferase (EC 2.1.2.11). Genes: panB (EVS81_07495, A0A4P6KEY0)
  (6R)-5,10-methylene-5,6,7,8-tetrahydrofolate + 3-methyl-2-oxobutanoate + H2O = 2-dehydropantoate + (6S)-5,6,7,8-tetrahydrofolate [RHEA:11824]
Step 2 of 2: 2-dehydropantoate 2-reductase (EC 1.1.1.169). Genes: EVS81_09655 (A0A4P6KF36)
  (R)-pantoate + NADP(+) = 2-dehydropantoate + NADPH + H(+) [RHEA:16233]

Sub-pathway: (R)-pantothenate from (R)-pantoate and beta-alanine
Step 1 of 1: pantoate--beta-alanine ligase (AMP-forming) (EC 6.3.2.1). Genes: panC (EVS81_07500, A0A4P6KFE4)
  (R)-pantoate + beta-alanine + ATP = (R)-pantothenate + AMP + diphosphate + H(+) [RHEA:10912]

Pathway: (R)-pantothenate biosynthesis (cofactor biosynthesis) in Leucobacter triazinivorans.
